Organism: Pseudoalteromonas translucida TAC125. Proteins placed by automatic annotation (unreviewed entries).

Sub-pathway: (R)-pantoate from 3-methyl-2-oxobutanoate
Step 2 of 2: 2-dehydropantoate 2-reductase (EC 1.1.1.169). Genes: PSHAa2279 (Q3IHU7)
  (R)-pantoate + NADP(+) = 2-dehydropantoate + NADPH + H(+) [RHEA:16233]

Pathway: (R)-pantothenate biosynthesis (cofactor biosynthesis) in Pseudoalteromonas translucida TAC125.
